Nucleotide excision repair - Halogeometricum borinquense
KEGG pathway hbo03420
Organism: Halogeometricum borinquense (Prokaryotes > Archaea > Methanobacteriota > Halogeometricum)
The steps and any description are KEGG's general ones. This genome's genes are matched to them by orthology.
Class: Genetic Information Processing > Replication and repair

## Genes
- Hbor_27990: Excinuclease ABC subunit A [K03701]
- Hbor_01930: Excinuclease ABC subunit B [K03702]
- Hbor_02350: Excinuclease ABC subunit C [K03703]
- Hbor_13010: ATP-dependent exonuclase V beta subunit, helicase and exonuclease domain-containing [K03657; EC 5.6.2.4]
- Hbor_27770: ATP-dependent DNA helicase, Rep family [K03657; EC 5.6.2.4]
- Hbor_37910: DNA/RNA helicase, superfamily I [K03657; EC 5.6.2.4]
- Hbor_02420: DNA ligase, NAD-dependent [K01972; EC 6.5.1.2]
- Hbor_14720: DNA/RNA helicase, superfamily II [K10843; EC 5.6.2.4]
- Hbor_01810: DNA helicase, Rad3 [K10844; EC 5.6.2.3]
- Hbor_18810: DNA helicase, Rad3 [K10844; EC 5.6.2.3]
- Hbor_35780: DEAD_2 domain-containing protein [K10844; EC 5.6.2.3]
- Hbor_26830: single-stranded DNA-binding protein [K07466]
- Hbor_00260: monomeric archaeal DNA polymerase sliding clamp [K04802]
- Hbor_39470: DNA polymerase sliding clamp subunit [K04802]
- Hbor_16640: ATP-dependent DNA ligase I [K10747; EC 6.5.1.1, 6.5.1.6, 6.5.1.7]
